# Lactococcus cremoris JM2

Carbohydrate-active enzymes of this genome, by CAZy family (locus or protein name [GenBank protein]).
Taxonomy ID: 1359
Lineage: cellular organisms; Bacteria; Bacillati; Bacillota; Bacilli; Lactobacillales; Streptococcaceae; Lactococcus
Glycoside Hydrolases (GH) in 33 proteins; GlycosylTransferases (GT) in 39 proteins; Carbohydrate Esterases (CE) in 5 proteins; Auxiliary Activitys (AA) in 1 proteins; Carbohydrate-Binding Modules (CBM) in 6 proteins

GH1
  LLJM2_0195 [ARE25031.1]
  LLJM2_1545 [ARE26296.1]
  LLJM2_1732 [ARE26480.1]
  LLJM2_0879 [ARE25646.1]
  LLJM2_0453 [ARE25281.1]
  LLJM2_pC20 [ARE24681.1]
  LLJM2_03295 (fragment) [WGU43712.1]
  LLJM2_03300 (fragment) [WGU43713.1]
GH3
  LLJM2_0518 [ARE25344.1]
GH5
  LLJM2_1174 [ARE25933.1]
GH8
  LLJM2_1439 [ARE26193.1]
GH11
  LLJM2_0841 [ARE25609.1]
GH13
  LLJM2_0710 [ARE25487.1]
GH18+CBM5
  LLJM2_2006 [ARE26749.1]
GH23
  LLJM2_1940 [ARE26684.1]
GH25
  LLJM2_0233 [ARE25069.1]
  LLJM2_1215 [ARE25973.2]
GH25+CBM50+CBM50
  LLJM2_1310 [ARE26065.1]
  LLJM2_1688 [ARE26436.1]
GH31
  LLJM2_0743 [ARE25516.2]
GH43
  LLJM2_1173 (fragment) [ARE25932.1]
GH65
  LLJM2_0465 [ARE25293.1]
GH67
  LLJM2_1436 (fragment) [ARE26190.1]
  LLJM2_1437 (fragment) [ARE26191.1]
GH73
  LLJM2_1979 [ARE26723.1]
GH73+CBM50+CBM50+CBM50
  LLJM2_0285 [ARE25117.1]
  LLJM2_0533 [ARE25359.1]
GH77
  LLJM2_0705 [ARE25483.1]
GH113
  LLJM2_1489 [ARE26241.1]
GH115
  LLJM2_0849 [ARE25617.1]
GH170
  LLJM2_1225 [ARE25981.2]
  LLJM2_0191 [ARE25027.1]
GT2
  JM2_003 [AHX98274.1]
  JM2_001 [AHX98272.1]
  LLJM2_1133 (fragment) [ARE25892.1]
  LLJM2_0962 [ARE25727.1]
  LLJM2_2148 [ARE26885.1]
  LLJM2_0091 [ARE24930.1]
  LLJM2_2147 (fragment) [ARE26884.1]
  LLJM2_2141 [ARE26878.1]
  LLJM2_1209 [ARE25967.1]
  LLJM2_0117 (fragment) [ARE24955.1]
  LLJM2_1008 (fragment) [ARE25770.1]
  LLJM2_0217 [ARE25053.1]
  LLJM2_0223 [ARE25059.1]
  LLJM2_0221 [ARE25057.1]
  LLJM2_1362 [ARE26117.1]
  LLJM2_1009 (fragment) [ARE25771.1]
  LLJM2_02870 [WGU43643.1]
GT4
  JM2_004 [AHX98275.1]
  LLJM2_1517 (fragment) [ARE26268.1]
  LLJM2_0216 [ARE25052.1]
  LLJM2_2216 [ARE26953.1]
  LLJM2_2215 [ARE26952.1]
GT5
  LLJM2_0707 [ARE25484.1]
GT11
  LLJM2_2146 [ARE26883.1]
GT28
  LLJM2_1626 [ARE26376.1]
GT35
  LLJM2_0709 (fragment) [ARE25486.1]
  LLJM2_0708 (fragment) [ARE25485.1]
GT51
  LLJM2_2186 [ARE26923.1]
  LLJM2_0417 [ARE25245.1]
  LLJM2_0535 [ARE25361.1]
GT101
  LLJM2_0916 [ARE25683.1]
GT111+GT8
  LLJM2_1013 [ARE25775.1]
GT113
  LLJM2_1519 (fragment) [ARE26270.1]
  LLJM2_1518 (fragment) [ARE26269.1]
  JM2_006 [AHX98277.1]
  LLJM2_0228 [ARE25064.1]
GT119
  LLJM2_1875 [ARE26619.1]
  LLJM2_0985 [ARE25749.1]
CE4
  LLJM2_1438 [ARE26192.1]
  LLJM2_0299 [ARE25131.1]
  LLJM2_0691 (fragment) [ARE25469.1]
CE7
  LLJM2_1490 (fragment) [ARE26242.1]
CE9
  LLJM2_1466 [ARE26219.1]
AA10
  LLJM2_2007 [ARE26750.1]
CBM48+GH13
  LLJM2_0159 [ARE24996.1]